Organism: Patiriisocius marinistellae. Proteins placed by automatic annotation (unreviewed entries).

Sub-pathway: L-threonine from L-aspartate
Step 1 of 5: aspartate kinase (EC 2.7.2.4). Genes: lysC (ULMS_05910, A0A5J4FTU4)
  L-aspartate + ATP = 4-phospho-L-aspartate + ADP [RHEA:23776]
Step 2 of 5: aspartate-semialdehyde dehydrogenase (EC 1.2.1.11). Genes: asd (ULMS_04210, A0A5J4FTJ9)
  L-aspartate 4-semialdehyde + phosphate + NADP(+) = 4-phospho-L-aspartate + NADPH + H(+) [RHEA:24284]
Step 3 of 5: homoserine dehydrogenase (EC 1.1.1.3). Genes: ULMS_28710 (A0A5J4FZ36)
  L-homoserine + NAD(+) = L-aspartate 4-semialdehyde + NADH + H(+) [RHEA:15757]
  L-homoserine + NADP(+) = L-aspartate 4-semialdehyde + NADPH + H(+) [RHEA:15761]

Pathway: L-threonine biosynthesis (amino-acid biosynthesis) in Patiriisocius marinistellae.
